16bestgem Chordaria linearis: fatty acid beta-oxidation II (peroxisome)
Organism: Chordaria linearis
5 reactions and 29 genes.

1. 2,3,4-saturated fatty acyl-CoA synthetase
   a 2,3,4-saturated fatty acid + CoA + ATP => a 2,3,4-saturated fatty acyl CoA + diphosphate + AMP  (cytosol)
   Genes: (C_linearis_contig5_11584_1) or (C_linearis_contig76_15221_1) or (C_linearis_contig5_11584_1 and C_linearis_contig7_14428_1) or (C_linearis_contig44_10836_1) or (C_linearis_contig29_7485_1) or (C_linearis_contig7_14428_1)

2. acyl-CoA oxidase (octadecanoyl-CoA), peroxisomal
   a 2,3,4-saturated fatty acyl CoA + dioxygen => hydrogen peroxide + a (2E)-2-enoyl-CoA  (cytosol)
   Genes: (C_linearis_contig21_5360_1) or (C_linearis_contig47_11158_1) or (C_linearis_contig4_9946_1) or (C_linearis_contig4_9938_1)

3. enoyl-CoA hydratase
   a (2E)-2-enoyl-CoA + H2O => a 2,3,4-saturated (3S)-3-hydroxyacyl-CoA  (cytosol)
   Genes: (C_linearis_contig2_4725_1) or (C_linearis_contig43_10643_1) or (C_linearis_contig11_1278_1) or (C_linearis_contig11_1390_1) or (C_linearis_contig53_12264_1) or (C_linearis_contig6_13133_1) or (C_linearis_contig66_13882_1) or (C_linearis_contig6_12987_1) or (C_linearis_contig53_12308_1) or (C_linearis_contig21_5445_1) or (C_linearis_contig25_6276_1) or (C_linearis_contig11_1390_1 and C_linearis_contig6_12987_1) or (C_linearis_contig158_3512_1)

4. 3-hydroxyacyl-CoA dehydrogenase
   a 2,3,4-saturated (3S)-3-hydroxyacyl-CoA + NAD+ => a 2,3,4-saturated 3-oxoacyl-CoA + NADH + H+  (cytosol)
   Genes: (C_linearis_contig39_9686_1) or (C_linearis_contig2_4725_1) or (C_linearis_contig11_1278_1) or (C_linearis_contig62_13486_1) or (C_linearis_contig53_12264_1) or (C_linearis_contig13_2333_1) or (C_linearis_contig6_13133_1) or (C_linearis_contig6_13002_1) or (C_linearis_contig59_12849_1 and C_linearis_contig52_12093_1)

5. 2-methylacetoacetyl-CoA thiolase [misleading]
   a 2,3,4-saturated 3-oxoacyl-CoA + CoA => a 2,3,4-saturated fatty acyl CoA + acetyl-CoA  (cytosol)
   Genes: (C_linearis_contig11_1278_1) or (C_linearis_contig66_13894_1) or (C_linearis_contig2_4725_1) or (C_linearis_contig4_9946_1) or (C_linearis_contig10_625_1)